Target: Map2k2
Organism: Mus musculus (translated from human by orthology)
Identifier: Q63932
Protein name: Dual specificity mitogen-activated protein kinase kinase 2

Regulation collected from pathway and interaction resources:
Raf1 (RAF proto-oncogene serine/threonine-protein kinase) activates Map2k2 [ACSN, Cui2007, HINT, HPRD, IntAct, KEGG, KEGG-MEDICUS, Lit-BM-17, NCI-PID, REACH, SIGNOR, SPIKE, SignaLink3, Wang, dbPTM, iPTMnet; PMID 7565670, 9069260, 11909642, 14724641, 16364241, 24746704, 32707033, 35271311, 8157000, 8393135, 9671314, 9808624, 21988832, 19058874, 10327068, 10567369, 10969079, 11136732, 11948414, 12750173, 12920017, 15342917, 15466214, 16129686, 18799465, 19219045, 19541618, 32471307, 7898932, 8223433, 8607979, 8933152, 18039929, 16189514, 16293107, 18988627, 23331499, 17116858, 18669648, 19369195]
Map2k2 (Dual specificity mitogen-activated protein kinase kinase 2) activates Map2k2 [CancerCellMap, HINT, HPRD, HPRD-phos, Lit-BM-17, SPIKE, iPTMnet; PMID 8226933, 11909642, 15543157, 17192257, 16964243, 17322306, 18088087, 18669648, 18691976, 19651622, 20068231, 20166139]
Rac2 activates Map2k2 [ACSN, Wang; PMID 11274345, 11777939, 12040186, 12738796, 14585353, 15574420, 17496910, 18000759, 18855897, 19151919, 19568798, 21614932]
Mapk1 (Mitogen-activated protein kinase 1) activates Map2k2 [ELM, HINT, HPRD, KEGG, Lit-BM-17, NCI-PID, NetPath, PhosphoPoint, Reactome, Wang; PMID 23047924, 23519423, 11134045, 11823456, 12788955, 21675959, 19541618]
Mapk3 (Mitogen-activated protein kinase 3) activates Map2k2 [CancerCellMap, HINT, HPRD, InnateDB, Lit-BM-17, NCI-PID, NetPath, PhosphoPoint, Reactome, Wang; PMID 11251083, 8226933, 11134045, 8626767, 9006895, 7687743, 19541618]
Atf2 (Cyclic AMP-dependent transcription factor ATF-2) acts on Map2k2 [ACSN; PMID 11274345, 12738796, 17439715, 18039929, 20506250, 8545107]
Fos (Protein c-Fos) acts on Map2k2 [ACSN; PMID 11274345, 12738796, 16393692, 17439715, 18039929, 8545107]
Ppp2ca (Serine/threonine-protein phosphatase 2A catalytic subunit alpha isoform) inhibits Map2k2 [ACSN, SIGNOR, Wang; PMID 10995457, 16680151, 18039929, 18042541, 18588945, 20626350]
Map3k8 (Mitogen-activated protein kinase kinase kinase 8) activates Map2k2 [Cui2007, HPRD, KEGG, Macrophage, PhosphoNetworks, PhosphoPoint, PhosphoSite, SIGNOR, SPIKE, Wang, iPTMnet, phosphoELM; PMID 15175348, 15466476, 17192257, 17906627, 18187448]
Map3k7 (Mitogen-activated protein kinase kinase kinase 7) acts on Map2k2 [TCRcuration; PMID 13130464, 23109003, 8177321, 9851932]
Mapk11 (Mitogen-activated protein kinase 11) activates Map2k2 [ACSN, Cui2007, Wang; PMID 11274345, 12738796, 15187187, 18039929]
Mapk12 (Mitogen-activated protein kinase 12) acts on Map2k2 [ACSN; PMID 11274345, 12738796, 15187187, 18039929]
Mapk13 (Mitogen-activated protein kinase 13) acts on Map2k2 [ACSN; PMID 11274345, 12738796, 15187187, 18039929]
Mapk14 (Mitogen-activated protein kinase 14) activates Map2k2 [ACSN, Cui2007, Wang; PMID 11274345, 12738796, 15187187, 18039929]
Zhx2 (Zinc fingers and homeoboxes protein 2) acts on Map2k2 [SPIKE, dbPTM; PMID 11909642, 17116858, 18669648, 19369195]
Pdk1 ([Pyruvate dehydrogenase (acetyl-transferring)] kinase isozyme 1, mitochondrial) acts on Map2k2 [HPRD, PhosphoSite, phosphoELM; PMID 15175348, 15466476, 17192257]
Pdpk1 (3-phosphoinositide-dependent protein kinase 1) activates Map2k2 [PhosphoSite, RLIMS-P, SIGNOR, iPTMnet, phosphoELM; PMID 15175348, 15466476, 30833419]
Ywhab (14-3-3 protein beta/alpha) activates Map2k2 [HINT, Wang; PMID 24255178, 32707033, 35271311]
Ywhag (14-3-3 protein gamma) activates Map2k2 [HINT, Wang; PMID 32707033, 35271311, 36931259]
Ywhah (14-3-3 protein eta) activates Map2k2 [HINT, Wang; PMID 32707033, 35271311, 36931259]
Ywhaq (14-3-3 protein theta) activates Map2k2 [HINT, Wang; PMID 32707033, 35271311, 36931259]
Map2k7 (Dual specificity mitogen-activated protein kinase kinase 7) acts on Map2k2 [TCRcuration; PMID 23109003, 7997270]
Map3k1 activates Map2k2 [KEGG, TCRcuration, Wang; PMID 15032589, 23109003]
Ywhae (14-3-3 protein epsilon) activates Map2k2 [HINT, Wang; PMID 32707033, 35271311]
Dusp3 (Dual specificity protein phosphatase 3) acts on Map2k2 [HPRD, HPRD-phos; PMID 10224087]
Signalling regulators without a cited paper, each acts on Map2k2: Chek1, Plk1 [PhosphoSite, iPTMnet]
Signalling regulators without a cited paper, each activates Map2k2: Dcc, Gab2, Grb2, Il2, Il2ra, Il2rb, Il2rg, Jak1, Jak3, Lck, Ntn1, Pak1, Pik3ca, Pik3r1, Ptpn11, Sfn, Shc1, Shc2, Shc3, Snrpe, Sos1, Ywhaz [Wang]; Mos [Cui2007, HuRI, Wang]
Signalling regulators without a cited paper, each inhibits Map2k2: Ppp2r1a, Ppp2r2b [Wang]
Ar (Androgen receptor) regulates transcription of Map2k2 [HTRIdb; PMID 20610535]
Foxp3 (Forkhead box protein P3) regulates transcription of Map2k2 [HTRIdb; PMID 20554955]
Znf263 (Zinc finger protein 263) regulates transcription of Map2k2 [PAZAR, ReMap, DoRothEA confidence B; PMID 19887448]
Phosphorylation at Ser26 by Map2k2 [HPRD, KEA, PhosphoSite; PMID 17192257]
Phosphorylation at Thr59 by Chek1 [PhosphoSite]
Phosphorylation at Ser222 by Raf1 [NCI-PID, REACH, SIGNOR, dbPTM; PMID 10327068, 10567369, 10969079, 11136732, 11948414, 12750173, 12920017, 15342917, 15466214, 16129686, 18799465, 19219045, 19541618, 32471307, 7898932, 8157000, 8223433, 8607979, 8933152, 17116858, 18669648, 19369195]; Zhx2 [NCI-PID, REACH, SIGNOR, dbPTM; PMID 10327068, 10567369, 10969079, 11136732, 11948414, 12750173, 12920017, 15342917, 15466214, 16129686, 18799465, 19219045, 19541618, 32471307, 7898932, 8157000, 8223433, 8607979, 8933152, 17116858, 18669648, 19369195]; Map3k8 [HPRD, KEA, PhosphoSite, SIGNOR, phosphoELM; PMID 15466476]; Braf [SIGNOR; PMID 8668348]; Plk1 [PhosphoSite]
Phosphorylation at Ser226 by Raf1 [NCI-PID, SIGNOR; PMID 10327068, 10567369, 10969079, 11136732, 11948414, 12750173, 12920017, 15342917, 15466214, 16129686, 18799465, 19219045, 19541618, 7898932, 8157000, 8223433, 8607979, 8933152]; Map3k8 [HPRD, KEA, PhosphoSite, SIGNOR, phosphoELM; PMID 15175348, 15466476, 17192257]; Map2k2 [HPRD, KEA, PhosphoSite, phosphoELM; PMID 17192257, 18669648, 20068231]; Pdk1 [HPRD, KEA, PhosphoSite, phosphoELM; PMID 15175348, 15466476, 17192257]; Pdpk1 [KEA, PhosphoSite, SIGNOR, phosphoELM; PMID 15175348, 15466476]; Braf [SIGNOR; PMID 8668348]; Plk1 [PhosphoSite]
Dephosphorylation at Tyr244 by Dusp3 [HPRD; PMID 10224087]
Phosphorylation at Ser295 by Mapk3 [PhosphoSite]
Phosphorylation at Thr395 by Cdk5 [PhosphoSite, REACH; PMID 25409143]
Phosphorylation at Thr397 by Map2k2 [HPRD, KEA, PhosphoSite, phosphoELM; PMID 16964243, 17322306, 18088087, 18669648, 18691976, 19651622, 20068231, 20166139, 17192257]; Cdk5 [PhosphoSite]
Binding partners, no direction known: Araf [HuRI, IntAct; PMID 32296183]; Cops5 [Lit-BM-17, SPIKE; PMID 18624398, 20936779]